One subsystem of AGORA2 Carnobacterium maltaromaticum ATCC 35586, a genome-scale metabolic model of Carnobacterium maltaromaticum ATCC 35586, version 2.01: 13 reactions and 13 genes.

reaction | equation | compartment | EC | gene rule | PMID
5aizc decarboxylase | 5-amino-1-(5-phospho-D-ribosyl)imidazole-4-carboxylate + proton => 5-amino-1-(5-phospho-D-ribosyl)imidazole + Carbon dioxide | cytosol | 4.1.1.21 | (KQG_RS0104210 and KQG_RS0104215) or KQG_RS0104215 or KQG_RS0104210 | -
Adenosine Deaminase | Adenosine + Water + proton => Inosine + Ammonium | cytosol | 3.5.4.4 | KQG_RS0117315 | -
Purine-Nucleoside Phosphorylase (Inosine) | Inosine + hydrogenphosphate <=> Hypoxanthine + alpha-D-Ribose 1-phosphate | cytosol | 2.4.2.1, 2.4.2.15 | KQG_RS0101795 or KQG_RS0110800 or KQG_RS0105925 | -
Purine-Nucleoside Phosphorylase (Deoxyinosine) | Deoxyinosine + hydrogenphosphate <=> 2-Deoxy-D-ribose 1-phosphate + Hypoxanthine | cytosol | 2.4.2.1, 2.4.2.4 | KQG_RS0105925 or KQG_RS0110800 or KQG_RS0101795 | -
Purine-Nucleoside Phosphorylase (Deoxyadenosine) | 2-deoxyadenosine + hydrogenphosphate <=> 2-Deoxy-D-ribose 1-phosphate + Adenine | cytosol | 2.4.2.1 | KQG_RS0101795 or KQG_RS0110800 or KQG_RS0105925 | -
Purine-Nucleoside Phosphorylase (Deoxyguanosine) | Deoxyguanosine + hydrogenphosphate <=> 2-Deoxy-D-ribose 1-phosphate + Guanine | cytosol | 2.4.2.1, 2.4.2.4 | KQG_RS0101795 or KQG_RS0105925 or KQG_RS0110800 | -
Purine-Nucleoside Phosphorylase (Guanosine) | Guanosine + hydrogenphosphate <=> Guanine + alpha-D-Ribose 1-phosphate | cytosol | 2.4.2.1, 2.4.2.15 | KQG_RS0105925 or KQG_RS0110800 or KQG_RS0101795 | -
adenosine hydrolase | Adenosine + Water => Adenine + D-ribose | cytosol | 3.2.2.8 | KQG_RS0103215 | -
allantoinase | Allantoin + Water => allantoate + proton | cytosol | 3.5.2.5 | KQG_RS0101495 | -
5-Nucleotidase (IMP) | Water + IMP => Inosine + hydrogenphosphate | cytosol | 3.1.3.5, 3.1.3.99 | KQG_RS0101465 | -
ureidoglycolate dehydrogenase | Nicotinamide adenine dinucleotide + (-)-Ureidoglycolate => proton + Nicotinamide adenine dinucleotide - reduced + Oxalureate | cytosol | 1.1.1.154 | KQG_RS0113560 | -
(S)-urdglyc[c]:nad[c]P+ oxidoreductase | Nicotinamide adenine dinucleotide phosphate + (-)-Ureidoglycolate <=> proton + Nicotinamide adenine dinucleotide phosphate - reduced + Oxalureate | cytosol | 1.1.1.154 | KQG_RS0113560 | -
xanthine phosphoribosyltransferase | 5-Phospho-alpha-D-ribose 1-diphosphate + Xanthine => Diphosphate + Xanthosine 5-phosphate | cytosol | 2.4.2.22, 2.4.2.8 | (KQG_RS0109120 or KQG_RS0114375) or KQG_RS0104185 | -

Subsystem: Purine catabolism